Lipoprotein biosynthesis (N-acyl transfer) in Leifsonia tongyongensis

Class: Protein modification. Proteins placed by automatic annotation (unreviewed entries).

Member: apolipoprotein N-acyltransferase (EC 2.3.1.269). Genes: lnt (G3T36_09730, A0A6L9XXY8)
  N-terminal S-1,2-diacyl-sn-glyceryl-L-cysteinyl-[lipoprotein] + a glycerophospholipid = N-acyl-S-1,2-diacyl-sn-glyceryl-L-cysteinyl-[lipoprotein] + a 2-acyl-sn-glycero-3-phospholipid + H(+) [RHEA:48228]
